Organism: Glycine max
Source: MapMan bin assignment (MapMan store resource 533)

Genes assigned to this bin (2):
- LOC100788171 (E3 ubiquitin-protein ligase COP1)
- LOC100813745 (E3 ubiquitin-protein ligase COP1)

MapMan bin: Protein homeostasis > ubiquitin-proteasome system > ubiquitin-fold protein conjugation > Cullin-based ubiquitylation complexes > CUL4-DDB1 E3 ubiquitin ligase complexes > substrate adaptor activities > COP1-SPA substrate adaptor subcomplex > component COP1
Identifier: 19.2.2.8.3.4.4.1
Parent bin: Protein homeostasis > ubiquitin-proteasome system > ubiquitin-fold protein conjugation > Cullin-based ubiquitylation complexes > CUL4-DDB1 E3 ubiquitin ligase complexes > substrate adaptor activities > COP1-SPA substrate adaptor subcomplex
